Membrane bioenergetics in Microbacterium aurum KACC 15219
Subsystem of EMBL GEMs Microbacterium aurum KACC 15219, a genome-scale metabolic model of Microbacterium aurum KACC 15219. It holds 3 reactions and 1 gene.
The model file names no subsystems; reactions are grouped by the subsystem or pathway that their identifiers have in BiGG, VMH, KEGG or MetaCyc, so a group may be only a fragment of its pathway.

1. FMN reductase  NADPH dependent
   FMN + H+ + NADPH → NADP+ + Flavin mononucleotide reduced  (cytosol)

2. Menauinol oxidase  72 protons
   4 H+ [cytosol] + 0.5 O2 [cytosol] + Menaquinol 7 [cytosol] → H2O [cytosol] + 4 H+ [extracellular space] + Menaquinone 7 [cytosol]

3. NADH dehydrogenase  Menaquinone 7  no proton
   H+ + NADH + Menaquinone 7 → NAD+ + Menaquinol 7  (cytosol)
   Genes: BOH66_RS15775